One subsystem of EMBL GEMs Flavobacterium akiainvivens IK 1, a genome-scale metabolic model of Flavobacterium akiainvivens IK 1: 6 reactions and 4 genes.
The model file names no subsystems; reactions are grouped by the subsystem or pathway that their identifiers have in BiGG, VMH, KEGG or MetaCyc, so a group may be only a fragment of its pathway.

- 3-(4-Hydroxyphenyl)pyruvate + O2 -> CO2 + Homogentisate in the cytosol. 4 Hydroxyphenylpyruvateoxygen oxidoreductase (EC 1.13.11.27), encoded by WP_054408464.1.
- O2 + Homogentisate -> H+ + 4 Maleylacetoacetate in the cytosol. Homogentisateoxygen 1 2 oxidoreductase  decyclizing (EC 1.13.11.5), no gene assigned.
- 4 Maleylacetoacetate -> 4 Fumarylacetoacetate in the cytosol. Maleylacetoacetate isomerase (EC 5.2.1.2), no gene assigned.
- H2O + 4 Fumarylacetoacetate -> Acetoacetate + Fumarate + H+ in the cytosol. Fumarylacetoacetase (EC 3.7.1.2), encoded by WP_054406665.1.
- 2-Hydroxyhepta-2-4-dienedioate <-> 2-Oxohept-3-ene-1,7-dioate in the cytosol. 2-hydroxyhepta-2,4-diene-1,7-dioate isomerase, encoded by WP_054406935.1.
- H2O + 2-Oxohept-3-ene-1,7-dioate -> 2,4-Dihydroxyhept-2-enedioate in the cytosol. 2-oxo-hept-3-ene-1,7-dioate hydratase (EC 4.2.1.-), encoded by WP_074961479.1.

Genes: WP_054408464.1, WP_054406665.1, WP_054406935.1, WP_074961479.1

Subsystem: Tyrosine metabolism